Riboflavin biosynthesis in Cuniculiplasma divulgatum

Class: Cofactor biosynthesis. Proteins placed by automatic annotation (unreviewed entries).

Sub-pathway: 2-hydroxy-3-oxobutyl phosphate from D-ribulose 5-phosphate
Step 1 of 1: 3,4-dihydroxy-2-butanone-4-phosphate synthase (EC 4.1.99.12). Genes: CPM_1084 (A0A1N5UQQ8)
  D-ribulose 5-phosphate = (2S)-2-hydroxy-3-oxobutyl phosphate + formate + H(+) [RHEA:18457]

Sub-pathway: 5-amino-6-(D-ribitylamino)uracil from GTP
Step 1 of 4: GTP cyclohydrolase II (EC 3.5.4.25). Genes: ribA (CPM_0705, A0A1N5TVU2)
  GTP + 4 H2O = 2,5-diamino-6-hydroxy-4-(5-phosphoribosylamino)-pyrimidine + formate + 2 phosphate + 3 H(+) [RHEA:23704]

Sub-pathway: riboflavin from 2-hydroxy-3-oxobutyl phosphate and 5-amino-6-(D-ribitylamino)uracil
Step 1 of 2: 6,7-dimethyl-8-ribityllumazine synthase (EC 2.5.1.78). Genes: ribH (CPM_1081, A0A1N5UQU0)
  (2S)-2-hydroxy-3-oxobutyl phosphate + 5-amino-6-(D-ribitylamino)uracil = 6,7-dimethyl-8-(1-D-ribityl)lumazine + phosphate + 2 H2O + H(+) [RHEA:26152]
Step 2 of 2: riboflavin synthase (EC 2.5.1.9). Genes: CPM_1082 (A0A1R4A7G4)
  2 6,7-dimethyl-8-(1-D-ribityl)lumazine + H(+) = 5-amino-6-(D-ribitylamino)uracil + riboflavin [RHEA:20772]
